Molybdopterin biosynthesis in Yoonia sediminilitoris

Class: Cofactor biosynthesis. Proteins placed by automatic annotation (unreviewed entries).

Member: molybdopterin synthase (EC 2.8.1.12). Genes: C8N45_104216 (A0A2T6KIP6)
  2 [molybdopterin-synthase sulfur-carrier protein]-C-terminal-Gly-aminoethanethioate + cyclic pyranopterin phosphate + H2O = molybdopterin + 2 [molybdopterin-synthase sulfur-carrier protein]-C-terminal Gly-Gly + 2 H(+) [RHEA:26333]
Member: molybdopterin molybdotransferase (EC 2.10.1.1). Genes: C8N45_104102 (A0A2T6KID5), C8N45_101890 (A0A2T6KRV3)
  adenylyl-molybdopterin + molybdate = Mo-molybdopterin + AMP + H(+) [RHEA:35047]
Member: GTP 3',8-cyclase (EC 4.1.99.22). Genes: moaA (C8N45_101633, A0A2T6KR51)
  GTP + AH2 + S-adenosyl-L-methionine = (8S)-3',8-cyclo-7,8-dihydroguanosine 5'-triphosphate + 5'-deoxyadenosine + L-methionine + A + H(+) [RHEA:49576]
Member: cyclic pyranopterin monophosphate synthase (EC 4.6.1.17). Genes: moaC (C8N45_101891, A0A2T6KRZ6)
  (8S)-3',8-cyclo-7,8-dihydroguanosine 5'-triphosphate = cyclic pyranopterin phosphate + diphosphate [RHEA:49580]
Other members. Genes: C8N45_108161 (A0A2T6KDY4), C8N45_10469 (A0A2T6KI97)
